Betaine biosynthesis via choline pathway in Acinetobacter variabilis

Class: Amine and polyamine biosynthesis. Proteins placed by automatic annotation (unreviewed entries).

Sub-pathway: betaine from betaine aldehyde
Step 1 of 1: betaine-aldehyde dehydrogenase (EC 1.2.1.8); choline dehydrogenase (EC 1.1.99.1). Genes: betA (F969_03117, N8WMF7)
  betaine aldehyde + NAD(+) + H2O = glycine betaine + NADH + 2 H(+) [RHEA:15305]
  choline + A = betaine aldehyde + AH2 [RHEA:17433]
Step 1 of 1: betaine-aldehyde dehydrogenase (EC 1.2.1.8). Genes: betB (F969_03116, N8WS20)
  betaine aldehyde + NAD(+) + H2O = glycine betaine + NADH + 2 H(+) [RHEA:15305]
  betaine aldehyde + NADP(+) + H2O = glycine betaine + NADPH + 2 H(+) [RHEA:30067]

Not placed at a step:
Other members. Genes: betI (F969_03115, N8VDR8)
